# Multi-process regulation > Programmed Cell Death (PCD) system > CPR5-CKI signalling pathway

Organism: Zoysia japonica ssp. nagirizaki
Source: MapMan bin assignment (PLAZA 5.0)

Multi-process regulation > Programmed Cell Death (PCD) system > CPR5-CKI signalling pathway > regulatory nucleoporin (CPR5) (1):
Zjn_sc00007.1.g03500.1.sm.mkhc

Identifier: 27.2.9
Parent bin: Multi-process regulation > Programmed Cell Death (PCD) system
Child terms with annotated genes: Multi-process regulation > Programmed Cell Death (PCD) system > CPR5-CKI signalling pathway > regulatory nucleoporin (CPR5) (1)
